Sec pathway in Flocculibacter collagenilyticus SM1988

Genome GCF_016469335.1 (Gammaproteobacteria); 8 of 9 orthologous groups present.

- SecA, Preprotein translocase subunit SecA (COG0653): HUU81_RS02590 (WP_199610722.1, 904 aa)
- SecB, Preprotein translocase subunit SecB (COG1952): HUU81_RS01025 (WP_199610404.1, 167 aa)
- SecE, Preprotein translocase subunit SecE (COG0690): HUU81_RS02230 (WP_199610651.1, 125 aa)
- SecG, Protein translocase subunit SecG (COG1314): HUU81_RS12075 (WP_199609188.1, 115 aa)
- SecY, Preprotein translocase subunit SecY (COG0201): HUU81_RS01820 (WP_199610581.1, 442 aa)
- Srp, Signal recognition particle GTPase Srp/Ffh (COG0541): HUU81_RS11945 (WP_199609165.1, 464 aa)
- FtsY, Signal recognition particle GTPase FtsY (COG0552): HUU81_RS15795 (WP_199609860.1, 559 aa)
- YidC, Membrane protein insertase Oxa1/YidC/SpoIIIJ (COG0706): HUU81_RS17355 (WP_199610144.1, 546 aa)
Not found in this genome: Oxa1 (COG1422)
